# Riboflavin metabolism - Serratia nevei
KEGG pathway snev00740
Organism: Serratia nevei (Prokaryotes > Bacteria > Enterobacteria > Serratia)
Projected from a reference pathway through KEGG orthologs, so not all of it need apply to this organism.
Class: Metabolism > Metabolism of cofactors and vitamins

[Riboflavin biosynthesis, plants and bacteria, GTP => riboflavin/FMN/FAD (module M00125, complete in this genome)]
1) GTP => 2,5-Diamino-6-(5-phospho-D-ribosylamino)pyrimidin-4(3H)-one. GTP + 4 H2O <=> Formate + 2,5-Diamino-6-(5-phospho-D-ribosylamino)pyrimidin-4(3H)-one + 2 Orthophosphate (R00425, EC 3.5.4.25). Catalysed by GTP cyclohydrolase II: ribA (OI978_22000).
2) 2,5-Diamino-6-(5-phospho-D-ribosylamino)pyrimidin-4(3H)-one => 5-Amino-6-(5'-phosphoribosylamino)uracil. 2,5-Diamino-6-(5-phospho-D-ribosylamino)pyrimidin-4(3H)-one + H2O <=> 5-Amino-6-(5'-phosphoribosylamino)uracil + Ammonia (R03459, EC 3.5.4.26). Catalysed by diaminohydroxyphosphoribosylaminopyrimidine deaminase / 5-amino-6-(5-phosphoribosylamino)uracil reductase: ribD (OI978_01645).
3) 5-Amino-6-(5'-phosphoribosylamino)uracil => 5-Amino-6-(5'-phospho-D-ribitylamino)uracil. 5-Amino-6-(5'-phospho-D-ribitylamino)uracil + NADP+ <=> 5-Amino-6-(5'-phosphoribosylamino)uracil + NADPH + H+ (R03458, EC 1.1.1.193). Catalysed by diaminohydroxyphosphoribosylaminopyrimidine deaminase / 5-amino-6-(5-phosphoribosylamino)uracil reductase: ribD.
4) 5-Amino-6-(5'-phospho-D-ribitylamino)uracil => 5-Amino-6-(1-D-ribitylamino)uracil. 5-Amino-6-(5'-phospho-D-ribitylamino)uracil + H2O <=> 5-Amino-6-(1-D-ribitylamino)uracil + Orthophosphate (R07280, EC 3.1.3.104). Catalysed by FMN hydrolase / 5-amino-6-(5-phospho-D-ribitylamino)uracil phosphatase: yigB (OI978_05650).
5) New starting compound: D-Ribulose 5-phosphate => L-3,4-Dihydroxybutan-2-one 4-phosphate. D-Ribulose 5-phosphate <=> L-3,4-Dihydroxybutan-2-one 4-phosphate + Formate (R07281, EC 4.1.99.12). Catalysed by 3,4-dihydroxy 2-butanone 4-phosphate synthase: ribB (OI978_09825).
6) 5-Amino-6-(1-D-ribitylamino)uracil + L-3,4-Dihydroxybutan-2-one 4-phosphate => 6,7-Dimethyl-8-(D-ribityl)lumazine. 5-Amino-6-(1-D-ribitylamino)uracil + L-3,4-Dihydroxybutan-2-one 4-phosphate <=> 6,7-Dimethyl-8-(D-ribityl)lumazine + 2 H2O + Orthophosphate (R04457, EC 2.5.1.78). Catalysed by 6,7-dimethyl-8-ribityllumazine synthase: ribE (OI978_01640).
7) 6,7-Dimethyl-8-(D-ribityl)lumazine => Riboflavin. 2 6,7-Dimethyl-8-(D-ribityl)lumazine <=> Riboflavin + 5-Amino-6-(1-D-ribitylamino)uracil (R00066, EC 2.5.1.9). Catalysed by riboflavin synthase: OI978_22135.
8) Riboflavin => FMN. ATP + Riboflavin <=> ADP + FMN (R00549, EC 2.7.1.26). Catalysed by riboflavin kinase / FMN adenylyltransferase: ribF (OI978_03240).
9) FMN => FAD. ATP + FMN <=> Diphosphate + FAD (R00161, EC 2.7.7.2). Catalysed by riboflavin kinase / FMN adenylyltransferase: ribF.

[Further reactions]
- FMN => Riboflavin. FMN + H2O <=> Riboflavin + Orthophosphate (R00548, EC 3.1.3.102, 3.1.3.2). Catalysed by acid phosphatase (class A): OI978_01975, OI978_07745, OI978_09320; FMN hydrolase / 5-amino-6-(5-phospho-D-ribitylamino)uracil phosphatase: yigB.
- Riboflavin => Reduced riboflavin. Reduced riboflavin + NADP+ <=> Riboflavin + NADPH + H+ (R05707, EC 1.5.1.41). Catalysed by NAD(P)H-flavin reductase: fre (OI978_05305).
- FMN => Reduced FMN. Reduced FMN + NAD+ <=> FMN + NADH + H+ (R05705, EC 1.5.1.36, 1.5.1.41). Catalysed by flavin reductase (NADH): hpaC (OI978_03605); NAD(P)H-flavin reductase: fre.
- Dimethylallyl phosphate + Reduced FMN => Prenylated FMNH2. Dimethylallyl phosphate + Reduced FMN <=> Prenylated FMNH2 + Orthophosphate (R11225, EC 2.5.1.129). Catalysed by flavin prenyltransferase: OI978_15235.
- FMN => Reduced FMN. Reduced FMN + NADP+ <=> FMN + NADPH + H+ (R05706, EC 1.5.1.38). Catalysed by FMN reductase: ssuE (OI978_24780).
- Riboflavin => Reduced riboflavin. Reduced riboflavin + NAD+ <=> Riboflavin + NADH + H+ (R09750, EC 1.5.1.36, 1.5.1.41). Catalysed by flavin reductase (NADH): hpaC; NAD(P)H-flavin reductase: fre.
- FAD => FADH2. FADH2 + NAD+ <=> FAD + NADH + H+ (R09748, EC 1.5.1.36). Catalysed by flavin reductase (NADH): hpaC.
- Dimethylallyl diphosphate => Dimethylallyl phosphate. Dimethylallyl diphosphate + H2O <=> Dimethylallyl phosphate + Orthophosphate (R12896, EC 3.6.1.-). Catalysed by ADP-ribose diphosphatase: nudF (OI978_09880); phosphatase NudJ: OI978_22980.
- Prenol => Dimethylallyl phosphate. Prenol + ATP <=> Dimethylallyl phosphate + ADP (R12897, EC 2.7.1.-). Catalysed by hydroxyethylthiazole kinase: thiM (OI978_14005).

[Modules complete in this genome]
- Riboflavin biosynthesis, plants and bacteria, GTP => riboflavin/FMN/FAD (M00125)
